Organism: Ichthyenterobacterium magnum. Proteins placed by automatic annotation (unreviewed entries).

Sub-pathway: L-proline from L-glutamate 5-semialdehyde
Step 1 of 1: pyrroline-5-carboxylate reductase (EC 1.5.1.2). Genes: proC (BXY80_2372, A0A420DFJ1)
  L-proline + NAD(+) = (S)-1-pyrroline-5-carboxylate + NADH + 2 H(+) [RHEA:14105]
  L-proline + NADP(+) = (S)-1-pyrroline-5-carboxylate + NADPH + 2 H(+) [RHEA:14109]

Not placed at a step:
Other members. Genes: BXY80_1758 (A0A420DKG5)

Pathway: L-proline biosynthesis (amino-acid biosynthesis) in Ichthyenterobacterium magnum.
